A KEGG organism pathway
Organism: Sulfurimonas denitrificans (Prokaryotes > Bacteria > Campylobacterota > Sulfurimonas)
Genes are placed on KEGG's reference pathway by orthology. The organism may not use every step.

Genes:
Suden_1651: NUDIX hydrolase [K08311; EC 3.6.1.-]
Suden_2001: enolase [K01689; EC 4.2.1.11]
Suden_0428: Polyribonucleotide nucleotidyltransferase [K00962; EC 2.7.7.8]
Suden_0610: DEAD/DEAH box helicase-like protein [K11927; EC 5.6.2.7]
Suden_0025: DEAD/DEAH box helicase-like protein [K11927; EC 5.6.2.7]
Suden_1146: Superfamily II DNA and RNA helicases-like protein [K11927; EC 5.6.2.7]
Suden_1945: DEAD/DEAH box helicase-like protein [K11927; EC 5.6.2.7]
Suden_0543: RNAse R [K12573; EC 3.1.13.1]
Suden_1767: DEAD/DEAH box helicase-like protein [K05592; EC 5.6.2.7]
Suden_1931: ATP-dependent DNA helicase RecQ [K03654; EC 5.6.2.4]
Suden_1553: transcription termination factor Rho [K03628]
Suden_0846: metal dependent phosphohydrolase [K18682; EC 3.1.-.-]
Suden_2089: conserved hypothetical protein [K12574; EC 3.1.-.-]
Suden_0549: 6-phosphofructokinase [K00850; EC 2.7.1.11]
Suden_1644: Chaperone DnaK [K04043]
Suden_0631: chaperonin GroEL [K04077; EC 5.6.1.7]
Suden_1578: Polyphosphate kinase [K00937; EC 2.7.4.1]
Suden_1884: Protein of unknown function DUF344 [K22468; EC 2.7.4.34]

Name of this pathway: RNA degradation - Sulfurimonas denitrificans
KEGG pathway tdn03018
Class: Genetic Information Processing > Folding, sorting and degradation
